Ectoine biosynthesis in Acidihalobacter aeolianus

Class: Amine and polyamine biosynthesis. Proteins placed by automatic annotation (unreviewed entries).

Sub-pathway: L-ectoine from L-aspartate 4-semialdehyde
Step 1 of 3: diaminobutyrate--2-oxoglutarate transaminase (EC 2.6.1.76). Genes: BJI67_12795 (A0A1D8KA12)
  L-2,4-diaminobutanoate + 2-oxoglutarate = L-aspartate 4-semialdehyde + L-glutamate [RHEA:11160]
Step 2 of 3: diaminobutyrate acetyltransferase (EC 2.3.1.178). Genes: ectA (BJI67_12800, A0A1D8KA21)
  L-2,4-diaminobutanoate + acetyl-CoA = (2S)-4-acetamido-2-aminobutanoate + CoA + H(+) [RHEA:16901]
Step 3 of 3: ectoine synthase (EC 4.2.1.108). Genes: ectC (BJI67_12790, A0A1D8KA05)
  (2S)-4-acetamido-2-aminobutanoate = L-ectoine + H2O [RHEA:17281]
